ZAP1 targets
Arabidopsis thaliana, PlantRegMap

Transcription factor gene: AT2G04880

Targets with a motif in open or footprinted chromatin (197):
ABIL1, ACA2, AL4, ALG3, alpha-ADR, AOX1D, AP4.3A, APE1, APG5, APRL7, ARD1, ARO4, AT1G01100, AT1G01970, AT1G02110, AT1G06590, AT1G07128, AT1G07470, AT1G07480, AT1G09750, AT1G10990, AT1G12510, AT1G14315, AT1G16210, AT1G16705,
AT1G17147, AT1G18740, AT1G19830, AT1G24145, AT1G26270, AT1G26660, AT1G33420, AT1G33612, AT1G51540, AT1G51645, AT1G53710, AT1G54500, AT1G61350, AT1G61540, AT1G62780, AT1G65850, AT1G67340, AT1G67820, AT1G69250, AT1G70750, AT1G71410, AT1G71530, AT1G74448, AT1G74450, AT1G76580,
AT1G80180, AT2G04170, AT2G20410, AT2G20550, AT2G21195, AT2G21390, AT2G23450, AT2G28590, AT2G30000, AT2G30050, AT2G30430, AT2G31130, AT2G31725, AT2G32030, AT2G32380, AT2G35170, AT2G40765, AT2G42290, AT2G42480, AT2G42485, AT2G46662, AT2G47010, AT3G06520, AT3G07600, AT3G08630,
AT3G09430, AT3G11390, AT3G15220, AT3G16270, AT3G16565, AT3G17430, AT3G19810, AT3G26935, AT3G27416, AT3G45660, AT3G48180, AT3G51500, AT3G57740, AT3G62780, AT4G01000, AT4G01355, AT4G09120, AT4G12432, AT4G23030, AT4G25680, AT4G26480, AT4G27290, AT4G31200, AT4G31210, AT4G32760,
AT4G33985, AT4G39580, AT5G02720, AT5G02725, AT5G04980, AT5G07890, AT5G07900, AT5G09976, AT5G13100, AT5G13920, AT5G15853, AT5G20060, AT5G25990, AT5G28610, AT5G35526, AT5G38670, AT5G48540, AT5G56710, AT5G57720, AT5G58800, AT5G62200, AT5G65920, AT5G66600, AT5G66710, ATAF2,
ATMDAR2, BTR1L, CAM9, CAX9, cICDH, CIP8, COAD, COBL2, COL1, COR413-PM2, CPNIFS, CYP59, DAN1, DGK5, DGS1, ECT11, EDA10, EDA2, emb2411, EMB3111, ENODL18, EXO70B1, EXO70C1, FBA4, FER2,
GER1, GGH3, GH9B1, GSTF7, JAZ8, KRP2, LCR63, LIN2, LRB1, LYM2, Mfl1, MHX, MKP2, MMD1, MS2, NAC102, NAPRT2, NCBP, NFD4, NMT1, NUDT5, PHB5, Phox4, PIRL2, PNC2,
PP2CG1, PROPEP3, RABA6b, RALFL18, RCD1, RK1, RK3, SAC52, SERPIN1, SIRB, SRO1, STP4, SWI3A, SYP122, TADA, TBL45, TLP9, TMT3, TPPF, WRKY55, XPO1B, ZF2
